EMBL GEMs Nitrosospira briensis C 128: Glycolysis / Gluconeogenesis
Organism: Nitrosospira briensis C 128
21 reactions and 28 genes.
The model file names no subsystems; reactions are grouped by the subsystem or pathway that their identifiers have in BiGG, VMH, KEGG or MetaCyc, so a group may be only a fragment of its pathway.

- Ethanol + Nicotinamide adenine dinucleotide phosphate <=> Acetaldehyde + H+ + Nicotinamide adenine dinucleotide phosphate - reduced in the cytosol. Alcohol dehydrogenase (ethanol, NADP) (EC 1.1.1.1, 1.1.1.184, 1.1.1.2), encoded by WP_025039581.1 or WP_025041128.1.
- D-Glycerate 2-phosphate <=> H2O + Phosphoenolpyruvate in the cytosol. Enolase (EC 4.2.1.11), encoded by WP_025039542.1.
- ADP + H+ + Phosphoenolpyruvate => ATP + Pyruvate in the cytosol. Pyruvate kinase (EC 2.7.1.40), encoded by WP_025039831.1 or WP_025040564.1 or WP_025041245.1 or WP_036574852.1.
- Coenzyme A + Nicotinamide adenine dinucleotide + Pyruvate => Acetyl-CoA + CO2 + Nicotinamide adenine dinucleotide - reduced in the cytosol. Pyruvate dehydrogenase (EC 2.3.1.12), encoded by (WP_025040454.1 and WP_025041274.1 and WP_025041275.1) or (WP_025040758.1 and WP_025041274.1 and WP_025041275.1).
- ATP + H2O + Pyruvate => AMP + 2 H+ + Phosphoenolpyruvate + Phosphate in the cytosol. Phosphoenolpyruvate synthase (EC 2.7.9.2), encoded by WP_025040634.1.
- Beta D glucose 6 phosphate <=> D-Fructose 6-phosphate in the cytosol. Glucose 6 phosphate isomerase (EC 5.3.1.9), no gene assigned.
- D-Fructose 6-phosphate <=> Dihydroxyacetone + Glyceraldehyde 3-phosphate in the cytosol. Fructose 6-phosphate aldolase (EC 4.1.2), no gene assigned.
- D-Fructose 1,6-bisphosphate <=> Dihydroxyacetone phosphate + Glyceraldehyde 3-phosphate in the cytosol. Fructose-bisphosphate aldolase (EC 4.1.2.13), encoded by WP_025041246.1.
- Dihydroxyacetone phosphate <=> Glyceraldehyde 3-phosphate in the cytosol. Triose-phosphate isomerase (EC 5.3.1.1), encoded by WP_025042029.1.
- Glyceraldehyde 3-phosphate + Nicotinamide adenine dinucleotide + Phosphate <=> 3-Phospho-D-glyceroyl phosphate + H+ + Nicotinamide adenine dinucleotide - reduced in the cytosol. Glyceraldehyde-3-phosphate dehydrogenase (EC 1.2.1.59), encoded by WP_025041243.1.
- 3-Phospho-D-glycerate + ATP <=> 3-Phospho-D-glyceroyl phosphate + ADP in the cytosol. Phosphoglycerate kinase (EC 2.7.2.3), encoded by WP_025041244.1.
- ATP + D-Fructose 6-phosphate => ADP + D-Fructose 1,6-bisphosphate + H+ in the cytosol. Phosphofructokinase (EC 2.7.1.11), encoded by WP_025040236.1.
- D-Fructose 1,6-bisphosphate + H2O => D-Fructose 6-phosphate + Phosphate in the cytosol. Fructose-bisphosphatase (EC 3.1.3.11), encoded by WP_025041253.1.
- D-Glucose 6-phosphate <=> D-Fructose 6-phosphate in the cytosol. Glucose-6-phosphate isomerase (EC 5.3.1.9), encoded by WP_025040501.1.
- ATP + D-Glucose => ADP + D-Glucose 6-phosphate + H+ in the cytosol. Hexokinase (D-glucose:ATP) (EC 2.7.1.2), encoded by WP_025041567.1.
- D-Glycerate 2-phosphate <=> 3-Phospho-D-glycerate in the cytosol. Phosphoglycerate mutase (EC 5.4.2.12), encoded by WP_025040296.1 or WP_025041997.1.
- Glycogen => Branching glycogen in the cytosol. 1,4-alpha-glucan branching enzyme (glycogen -> bglycogen) (EC 2.4.1.18), encoded by WP_025040261.1.
- Branching glycogen => Glycogen in the cytosol. Glycogen debranching enzyme (bglycogen -> glycogen) (EC 2.4.1.18), no gene assigned.
- Glycogen + Phosphate => D-Glucose 1-phosphate in the cytosol. Glycogen phosphorylase, encoded by WP_025040261.1 or WP_025040263.1 or WP_025040311.1.
- ATP + D-Glucose 1-phosphate + H+ => ADPglucose + Diphosphate in the cytosol. Glucose-1-phosphate adenylyltransferase (EC 2.7.7.27), encoded by WP_051536620.1.
- ADPglucose => ADP + Glycogen + H+ in the cytosol. Glycogen synthase (ADPGlc) (EC 2.4.1.21), encoded by WP_025039849.1 or WP_025040262.1.

Genes: WP_025039581.1, WP_025041128.1, WP_025039542.1, WP_025041246.1, WP_025041253.1, WP_025041243.1, WP_025040261.1, WP_025040263.1, WP_025040311.1, WP_025039849.1, WP_025040262.1, WP_051536620.1, WP_025041567.1, WP_025040454.1, WP_025041274.1, WP_025041275.1, WP_025040758.1, WP_025040236.1, WP_025040501.1, WP_025041244.1, WP_025040296.1, WP_025041997.1, WP_025040634.1, WP_025039831.1, WP_025040564.1, WP_025041245.1, WP_036574852.1, WP_025042029.1